Transport, Outer Membrane Porin in Psychrobacter phenylpyruvicus DSM 7000 NBRC 102152
Subsystem of EMBL GEMs Psychrobacter phenylpyruvicus DSM 7000 NBRC 102152, a genome-scale metabolic model of Psychrobacter phenylpyruvicus DSM 7000 NBRC 102152. It holds 66 reactions and 2 genes.
The model file names no subsystems; reactions are grouped by the subsystem or pathway that their identifiers have in BiGG, VMH, KEGG or MetaCyc, so a group may be only a fragment of its pathway.

reaction | equation | compartment | EC | gene rule | PMID
Acetate transport via diffusion (extracellular to periplasm) | Acetate [extracellular space] <-> Acetate [periplasm] | several | - | WP_028859149.1 or WP_028859412.1 | -
Adenine transport via diffusion (extracellular to periplasm) | Adenine [extracellular space] <-> Adenine [periplasm] | several | - | - | -
D-alanyl-D-alanine (DalaDala) transport via diffusion (extracellular to periplasm) | D-Alanyl-D-alanine [extracellular space] <-> D-Alanyl-D-alanine [periplasm] | several | - | - | -
L-alanine transport via diffusion (extracellular to periplasm) | L-Alanine [extracellular space] <-> L-Alanine [periplasm] | several | - | - | -
Allantoin transport via diffusion (extracellular to periplasm) | Allantoin [extracellular space] <-> Allantoin [periplasm] | several | - | - | -
Arsenite transport via diffusion (extracellular to periplasm) | Arsenite [extracellular space] <-> Arsenite [periplasm] | several | - | - | -
L-aspartate transport via diffusion (extracellular to periplasm) | L-Aspartate [extracellular space] <-> L-Aspartate [periplasm] | several | - | - | -
Butyrate transport via diffusion (extracellular to periplasm) | Butyrate (n-C4:0) [extracellular space] <-> Butyrate (n-C4:0) [periplasm] | several | - | WP_028859149.1 or WP_028859412.1 | -
Calcium (Ca+2) transport via diffusion (extracellular to periplasm) | Calcium [extracellular space] <-> Calcium [periplasm] | several | 3.6.3.8 | WP_028859149.1 or WP_028859412.1 | -
Cadmium (Cd+2) transport via diffusion (extracellular to periplasm) | Cadmium [extracellular space] <-> Cadmium [periplasm] | several | - | WP_028859149.1 or WP_028859412.1 | -
Choline transport via diffusion (extracellular to periplasm) | Choline [extracellular space] <-> Choline [periplasm] | several | - | - | -
Chloride (Cl-1) transport via diffusion (extracellular to periplasm) | Chloride [extracellular space] <-> Chloride [periplasm] | several | - | WP_028859149.1 or WP_028859412.1 | -
CO2 transport via diffusion (extracellular to periplasm) | CO2 [extracellular space] <-> CO2 [periplasm] | several | - | WP_028859149.1 or WP_028859412.1 | -
Cobalt (Co+2) transport via diffusion (extracellular to periplasm) | Co2+ [extracellular space] <-> Co2+ [periplasm] | several | - | WP_028859149.1 or WP_028859412.1 | -
Copper (Cu+2) transport via diffusion (extracellular to periplasm) | Cu2+ [extracellular space] <-> Cu2+ [periplasm] | several | - | WP_028859149.1 or WP_028859412.1 | -
L-cysteine transport via diffusion (extracellular to periplasm) | L-Cysteine [extracellular space] <-> L-Cysteine [periplasm] | several | - | - | -
D-Alanine transport via diffusion (extracellular to periplasm) | D-Alanine [extracellular space] <-> D-Alanine [periplasm] | several | - | - | -
Decanoate transport via diffusion (extracellular to periplasm) | Decanoate (n-C10:0) [extracellular space] <-> Decanoate (n-C10:0) [periplasm] | several | - | - | -
Ethanol transport via diffusion (extracellular to periplasm) | Ethanol [extracellular space] <-> Ethanol [periplasm] | several | - | WP_028859149.1 or WP_028859412.1 | -
Iron (II) transport via diffusion (extracellular to periplasm) | Fe2+ [extracellular space] <-> Fe2+ [periplasm] | several | - | WP_028859149.1 or WP_028859412.1 | -
Iron (III) transport via diffusion (extracellular to periplasm) | Fe3+ [extracellular space] <-> Fe3+ [periplasm] | several | - | WP_028859149.1 or WP_028859412.1 | -
Formamide transport via diffusion extracellular to periplasm | Formamide [extracellular space] <-> Formamide [periplasm] | several | - | - | -
Formate transport via diffusion (extracellular to periplasm) | Formate [extracellular space] <-> Formate [periplasm] | several | - | WP_028859149.1 or WP_028859412.1 | -
Glycero-3-phosphoethanolamine transport via diffusion (extracellular to periplasm) | Sn-Glycero-3-phosphoethanolamine [extracellular space] <-> Sn-Glycero-3-phosphoethanolamine [periplasm] | several | - | - | -
Glycerophoglycerol transport via diffusion (extracellular to periplasm) | Glycerophosphoglycerol [extracellular space] <-> Glycerophosphoglycerol [periplasm] | several | - | - | -
D-glucuronat transport via diffusion (extracellular to periplasm) | D-Glucuronate [extracellular space] <-> D-Glucuronate [periplasm] | several | - | WP_028859149.1 or WP_028859412.1 | -
Glycerol-3-phosphate transport via diffusion (extracellular to periplasm) | Glycerol 3-phosphate [extracellular space] <-> Glycerol 3-phosphate [periplasm] | several | - | - | -
Glycerol transport via diffusion (extracellular to periplasm) | Glycerol [extracellular space] <-> Glycerol [periplasm] | several | - | WP_028859149.1 or WP_028859412.1 | -
Glycine transport via diffusion (extracellular to periplasm) | Glycine [extracellular space] <-> Glycine [periplasm] | several | - | - | -
Glutathione transport via diffusion (extracellular to periplasm) | Reduced glutathione [extracellular space] <-> Reduced glutathione [periplasm] | several | - | - | -
H2O transport via diffusion (extracellular to periplasm) | H2O [extracellular space] <-> H2O [periplasm] | several | - | WP_028859149.1 or WP_028859412.1 (can also be spontaneous) | -
Hydrogen transport via diffusion (extracellular to periplasm) | H2 [extracellular space] <-> H2 [periplasm] | several | - | WP_028859149.1 or WP_028859412.1 | -
Proton transport via diffusion (extracellular to periplasm) | H+ [extracellular space] <-> H+ [periplasm] | several | - | WP_028859149.1 or WP_028859412.1 | -
Hypoxanthine transport via diffusion (extracellular to periplasm) | Hypoxanthine [extracellular space] <-> Hypoxanthine [periplasm] | several | - | WP_028859149.1 or WP_028859412.1 | -
L-isoleucine transport via diffusion (extracellular to periplasm) | L-Isoleucine [extracellular space] <-> L-Isoleucine [periplasm] | several | - | WP_028859149.1 or WP_028859412.1 | -
Potassium transport via diffusion (extracellular to periplasm) | Potassium [extracellular space] <-> Potassium [periplasm] | several | - | WP_028859149.1 or WP_028859412.1 | -
L-alanyl-L-glutamate transport via diffusion (extracellular to periplasm) | L-alanine-L-glutamate [extracellular space] <-> L-alanine-L-glutamate [periplasm] | several | - | - | -
L-leucine transport via diffusion (extracellular to periplasm) | L-Leucine [extracellular space] <-> L-Leucine [periplasm] | several | - | WP_028859149.1 or WP_028859412.1 | -
Lipoate transport via diffusion (extracellular to periplasm) | Lipoate [extracellular space] <-> Lipoate [periplasm] | several | - | - | -
L-lysine transport via diffusion (extracellular to periplasm) | L-Lysine [extracellular space] <-> L-Lysine [periplasm] | several | - | WP_028859149.1 or WP_028859412.1 | -
Melibiose transport via diffusion (extracellular to periplasm) | Melibiose [extracellular space] <-> Melibiose [periplasm] | several | - | - | -
Methanol transport via diffusion (extracellular to periplasm) | Methanol [extracellular space] <-> Methanol [periplasm] | several | - | WP_028859149.1 or WP_028859412.1 | -
Magnesium (Mg+2) transport via diffusion (extracellular to periplasm) | Magnesium [extracellular space] <-> Magnesium [periplasm] | several | - | WP_028859149.1 or WP_028859412.1 | -
Manganese (Mn+2) transport via diffusion (extracellular to periplasm) | Mn2+ [extracellular space] <-> Mn2+ [periplasm] | several | - | WP_028859149.1 or WP_028859412.1 | -
Molybdate transport via diffusion (extracellular to periplasm) | Molybdate [extracellular space] <-> Molybdate [periplasm] | several | - | WP_028859149.1 or WP_028859412.1 | -
Methanesulfonate transport via diffusion (extracellular to periplasm) | Methanesulfonate [extracellular space] <-> Methanesulfonate [periplasm] | several | - | WP_028859149.1 or WP_028859412.1 | -
Sodium transport via diffusion (extracellular to periplasm) | Sodium [extracellular space] <-> Sodium [periplasm] | several | - | WP_028859149.1 or WP_028859412.1 | -
Ammonia transport via diffusion (extracellular to periplasm) | Ammonium [extracellular space] <-> Ammonium [periplasm] | several | - | WP_028859149.1 or WP_028859412.1 (can also be spontaneous) | -
Nickel transport via diffusion (extracellular to periplasm) | Nickel [extracellular space] <-> Nickel [periplasm] | several | - | WP_028859149.1 or WP_028859412.1 | -
Nitrite transport via diffusion (extracellular to periplasm) | Nitrite [extracellular space] <-> Nitrite [periplasm] | several | - | WP_028859149.1 or WP_028859412.1 | -
Nitrate transport via diffusion (extracellular to periplasm) | Nitrate [extracellular space] <-> Nitrate [periplasm] | several | - | WP_028859149.1 or WP_028859412.1 | -
Octanoate transport via diffusion (extracellular to periplasm) | Octanoate (n-C8:0) [extracellular space] <-> Octanoate (n-C8:0) [periplasm] | several | - | - | -
Phosphate transport via diffusion (extracellular to periplasm) | Phosphate [extracellular space] <-> Phosphate [periplasm] | several | - | WP_028859149.1 or WP_028859412.1 | -
Propionate transport via diffusion | Propionate (n-C3:0) [extracellular space] <-> Propionate (n-C3:0) [periplasm] | several | - | WP_028859149.1 or WP_028859412.1 | -
L-Prolinylglycine transport via diffusion (extracellular to periplasm) | L-Prolinylglycine [extracellular space] <-> L-Prolinylglycine [periplasm] | several | - | - | -
Pyruvate transport via diffusion (extracellular to periplasm) | Pyruvate [extracellular space] <-> Pyruvate [periplasm] | several | - | WP_028859149.1 or WP_028859412.1 | -
L-serine transport via diffusion (extracellular to periplasm) | L-Serine [extracellular space] <-> L-Serine [periplasm] | several | - | - | -
Sulfite transport via diffusion (extracellular to periplasm) | Sulfite [extracellular space] <-> Sulfite [periplasm] | several | - | WP_028859149.1 or WP_028859412.1 | -
Sulfate transport via diffusion (extracellular to periplasm) | Sulfate [extracellular space] <-> Sulfate [periplasm] | several | - | WP_028859149.1 or WP_028859412.1 | -
Taurine transport via diffusion (extracellular to periplasm) | Taurine [extracellular space] <-> Taurine [periplasm] | several | - | WP_028859149.1 or WP_028859412.1 | -
Trimethylamine N-oxide transport via diffusion (extracellular to periplasm) | Trimethylamine N-oxide [extracellular space] <-> Trimethylamine N-oxide [periplasm] | several | - | - | -
Trimethylamine transport via diffusion (extracellular to periplasm) | Trimethylamine [extracellular space] <-> Trimethylamine [periplasm] | several | - | - | -
Thiosulfate transport via diffusion (extracellular to periplasm) | Thiosulfate [extracellular space] <-> Thiosulfate [periplasm] | several | - | WP_028859149.1 or WP_028859412.1 | -
Uracil transport via diffusion (extracellular to periplasm) | Uracil [extracellular space] <-> Uracil [periplasm] | several | - | - | -
L-valine transport via diffusion (extracellular to periplasm) | L-Valine [extracellular space] <-> L-Valine [periplasm] | several | - | WP_028859149.1 or WP_028859412.1 | -
Zinc (Zn+2) transport via diffusion (extracellular to periplasm) | Zinc [extracellular space] <-> Zinc [periplasm] | several | - | WP_028859149.1 or WP_028859412.1 | -